L-histidine degradation into L-glutamate in Nocardia amikacinitolerans

Class: Amino-acid degradation. Proteins placed by automatic annotation (unreviewed entries).

Sub-pathway: N-formimidoyl-L-glutamate from L-histidine
Step 1 of 3: histidine ammonia-lyase (EC 4.3.1.3). Genes: SAMN04244553_0332 (A0A285KQ66)
  L-histidine = trans-urocanate + NH4(+) [RHEA:21232]
Step 2 of 3: urocanate hydratase (EC 4.2.1.49). Genes: hutU (SAMN04244553_0333, A0A285KQ70)
  4-imidazolone-5-propanoate = trans-urocanate + H2O [RHEA:13101]
Step 3 of 3: imidazolonepropionase (EC 3.5.2.7). Genes: hutI (SAMN04244553_3336, A0A285L9U4)
  4-imidazolone-5-propanoate + H2O = N-formimidoyl-L-glutamate [RHEA:23660]

Sub-pathway: L-glutamate from N-formimidoyl-L-glutamate (hydrolase route)
Step 1 of 1: formimidoylglutamase (EC 3.5.3.8). Genes: hutG (SAMN04244553_3335, A0A285L9V5)
  N-formimidoyl-L-glutamate + H2O = formamide + L-glutamate [RHEA:22492]
